Phosphotransferase system (PTS) - Corynebacterium freiburgense
KEGG pathway cfg02060
Organism: Corynebacterium freiburgense (Prokaryotes > Bacteria > Actinomycetota > Corynebacterium)
Derived from the reference map by orthology, which does not show that the pathway is active here.
Class: Environmental Information Processing > Membrane transport

The phosphoenolpyruvate (PEP)-dependent phosphotransferase system (PTS) is a major mechanism used by bacteria for uptake of carbohydrates, particularly hexoses, hexitols, and disaccharides, where the source of energy is from PEP. The PTS consists of two general components, enzyme I (EI) and histidine phosphocarrier protein (HPr), and of membrane-bound sugar specific permeases (enzymes II). Each enzyme II (EII) complex consists of one or two hydrophobic integral membrane domains (domains C and D) and two hydrophilic domains (domains A and B). EII complexes may exist as distinct proteins or as a single multidomain protein. The PTS catalyzes the uptake of carbohydrates and their conversion into their respective phosphoesters during transport. There are four successive phosphoryl transfers in the PTS. Initial autophosphorylation of EI, using PEP as a substrate, is followed by transfer of the phosphoryl group from EI to HPr. EIIA catalyzes the self-phosphoryl transfer from HPr after which the phosphoryl group is transferred to histidine or cysteine residues of EIIB. The sugar is transported through the membrane-bound EIIC and is phosphorylated by the appropriate sugar-specific EIIB.

[Interactions and regulation (reference wiring, genes placed by orthology)]
* ptsI activates ptsH by phosphorylation.
* ptsH activates the complex of crr1/crr2 + ptsG2, ptsG1, crr1/crr2, bglF1, bglF2/bglF3, the complex of manZ + manY + manX and the complex of ulaA + ulaC by phosphorylation.
* The complex of crr1/crr2 + ptsG2 is linked to D-Glucose 6-phosphate (relation type not given).
* The complex of manZ + manY + manX is linked to D-Mannose 6-phosphate (relation type not given).
* ptsG1 is linked to N-Acetyl-D-glucosamine 6-phosphate (relation type not given).
* crr1/crr2 is linked to Maltose 6'-phosphate/D-Glucose 6-phosphate (relation type not given).
* bglF2/bglF3 is linked to Arbutin 6-phosphate/Salicin 6-phosphate (relation type not given).
* bglF1 is linked to Sucrose 6-phosphate (relation type not given).
* crr1/crr2 is linked to Arbutin 6-phosphate/Salicin 6-phosphate/6-Phospho-beta-D-glucosyl-(1,4)-D-glucose (relation type not given).
* crr1/crr2 is linked to N-Acetylmuramic acid 6-phosphate (relation type not given).
* crr1/crr2 is linked to alpha,alpha'-Trehalose 6-phosphate (relation type not given).
* The complex of ulaA + ulaC is linked to L-Ascorbate 6-phosphate (relation type not given).
* ptsH activates fruA by phosphorylation.
* D-Glucose is linked to the complex of crr1/crr2 + ptsG2 (relation type not given).
* D-Mannose is linked to the complex of manZ + manY + manX (relation type not given).
* lacC1/lacC2 is linked to beta-D-Fructose 1,6-bisphosphate (relation type not given).
* N-Acetyl-D-glucosamine is linked to ptsG1 (relation type not given).
* Maltose/D-Glucose is linked to crr1/crr2 (relation type not given).
* Sucrose is linked to bglF1 (relation type not given).
* Arbutin/Salicin is linked to bglF2/bglF3 (relation type not given).
* Arbutin/Salicin/Cellobiose is linked to crr1/crr2 (relation type not given).
* alpha,alpha-Trehalose is linked to crr1/crr2 (relation type not given).
* N-Acetylmuramate is linked to crr1/crr2 (relation type not given).
* Ascorbate is linked to the complex of ulaA + ulaC (relation type not given).

[Genes]
* ptsI (CFREI_08060): Phosphoenolpyruvate-protein phosphotransferase [K08483; EC 2.7.3.9]
* ptsH (CFREI_08080): Phosphocarrier protein HPr [K02784]
* crr1 (CFREI_03755): Glucose-specific phosphotransferase enzyme IIA component [K02777; EC 2.7.1.-]
* crr2 (CFREI_10380): Glucose-specific phosphotransferase enzyme IIA component [K02777; EC 2.7.1.-]
* ptsG2 (CFREI_10385): PTS system glucose-specific EIICBA component [K02779; EC 2.7.1.199]
* ptsG1 (CFREI_03750): PTS system glucose-specific EIICBA component [K02804; EC 2.7.1.193]
* bglF1 (CFREI_04915): PTS system beta-glucoside-specific EIIBCA component [K02810; EC 2.7.1.211]
* bglF2 (CFREI_06070): PTS system beta-glucoside-specific EIIBCA component [K02757; EC 2.7.1.-]
* bglF3 (CFREI_10890): PTS system beta-glucoside-specific EIIBCA component [K02757; EC 2.7.1.-]
* manX (CFREI_12030): PTS system mannose-specific EIIAB component [K02794; EC 2.7.1.191]
* manY (CFREI_12035): Mannose permease IIC component [K02795]
* manZ (CFREI_12040): Mannose permease IID component [K02796]
* ulaC (CFREI_01870): Ascorbate-specific phosphotransferase enzyme IIA component [K02821; EC 2.7.1.194]
* ulaA (CFREI_01875): Ascorbate-specific permease IIC component UlaA [K03475]
* fruA (CFREI_08075): PTS system fructose-specific EIIABC component [K02770; EC 2.7.1.202]
* lacC1 (CFREI_08055): Tagatose-6-phosphate kinase [K00882; EC 2.7.1.56]
* lacC2 (CFREI_08070): Tagatose-6-phosphate kinase [K00882; EC 2.7.1.56]
